OMERI04G19680 targets
Oryza meridionalis, PlantRegMap

Method: promoter scan with the factor's binding motif, no further support

Genes with the motif in their promoter (457):
OMERI12G12140, OMERI05G16980, OMERI01G31820, OMERI11G06240, OMERI07G21960, OMERI03G17330, OMERI02G07850, OMERI09G10810, OMERI06G20960, OMERI02G19640, OMERI09G07660, OMERI05G11610, OMERI11G05190, OMERI06G01940, OMERI01G33940, OMERI04G05480, OMERI02G00300, OMERI03G19130, OMERI05G08390, OMERI10G01890, OMERI02G02810, OMERI01G29550, OMERI05G14340, OMERI04G06740, OMERI01G27060,
OMERI01G16660, OMERI05G12200, OMERI05G18320, NCRNA_7146, OMERI01G26090, OMERI01G18790, OMERI05G21800, OMERI06G27260, OMERI09G11050, OMERI02G27510, OMERI09G01790, OMERI02G01810, OMERI04G25320, OMERI08G00360, OMERI01G03370, OMERI06G12480, OMERI03G31880, OMERI08G16710, NCRNA_7014, OMERI11G07790, OMERI08G15590, OMERI04G15600, OMERI09G13580, OMERI12G02900, OMERI11G02560,
OMERI05G10130, OMERI07G01980, OMERI01G02310, OMERI02G11980, OMERI06G14630, OMERI04G06360, OMERI01G18090, OMERI11G13180, NCRNA_850, OMERI10G01600, OMERI11G18340, TRNA_421, NCRNA_539, OMERI06G18610, OMERI02G25700, OMERI04G04400, OMERI04G00580, OMERI03G09410, OMERI01G06950, OMERI02G10920, OMERI10G14570, OMERI02G21500, OMERI03G29760, OMERI07G16730, OMERI06G07970,
OMERI07G00270, OMERI03G18240, OMERI03G38360, OMERI03G34360, NCRNA_1289, OMERI02G31610, OMERI11G19500, OMERI07G13520, OMERI05G12510, OMERI10G14640, OMERI12G13840, OMERI05G15830, OMERI04G22310, OMERI06G27550, OMERI08G12900, OMERI05G13410, OMERI02G07200, OMERI04G25700, OMERI07G04980, OMERI02G18180, OMERI01G41890, NCRNA_971, OMERI02G27100, OMERI06G14130, TRNA_543,
OMERI08G00860, OMERI10G12260, OMERI11G10960, OMERI11G17410, NCRNA_470, OMERI07G02660, OMERI11G09980, OMERI08G12510, OMERI04G08100, OMERI02G17130, OMERI06G20450, NCRNA_610, OMERI01G14370, OMERI03G33850, OMERI01G12180, OMERI07G02360, OMERI01G25820, NBP35, OMERI08G00390, OMERI08G12910, OMERI07G23640, OMERI02G35920, OMERI07G10150, OMERI03G02610, NCRNA_7169,
OMERI01G29530, OMERI03G19110, OMERI03G00770, OMERI04G11500, OMERI12G14480, OMERI06G09280, OMERI11G01980, OMERI11G09230, OMERI04G07030, OMERI05G02000, OMERI04G25210, OMERI05G07030, OMERI03G06860, OMERI01G11290, OMERI01G10820, TRNA_150, OMERI02G35550, OMERI02G16010, OMERI11G12780, OMERI08G04030, OMERI05G10680, OMERI01G40930, OMERI03G02670, OMERI07G04910, OMERI06G05340,
OMERI03G21730, OMERI08G02800, OMERI02G35950, OMERI12G03570, OMERI10G00820, OMERI12G14290, OMERI09G08700, OMERI11G18280, OMERI06G16860, OMERI07G12550, OMERI01G07260, OMERI11G14180, TRNA_246, OMERI11G04320, OMERI10G01400, TRNA_151, OMERI07G05080, OMERI10G01700, OMERI04G16680, OMERI07G09920, OMERI11G15460, OMERI06G07380, OMERI04G05660, OMERI11G04030, OMERI01G26010,
OMERI10G00850, OMERI01G29380, OMERI06G08350, OMERI02G10050, OMERI08G03680, OMERI08G04580, OMERI08G17580, OMERI06G23310, OMERI10G13480, OMERI10G09410, OMERI07G13640, OMERI06G06270, OMERI02G09770, OMERI02G10230, OMERI06G02140, OMERI09G03260, OMERI04G04560, OMERI11G00910, OMERI03G28760, OMERI06G18120, OMERI06G07510, OMERI05G15040, OMERI02G11820, OMERI08G13690, NCRNA_873,
OMERI03G16520, OMERI07G02540, OMERI08G13010, OMERI11G09880, OMERI03G32400, OMERI09G03490, OMERI04G23440, OMERI05G05250, OMERI10G11460, OMERI05G20870, NCRNA_414, OMERI12G13740, OMERI03G34880, OMERI04G06520, OMERI12G11060, OMERI02G22270, OMERI10G04310, OMERI06G18620, OMERI02G08340, OMERI02G35930, OMERI04G00320, OMERI06G13200, OMERI02G03970, OMERI03G30020, OMERI08G07310,
OMERI05G14010, OMERI04G02190, OMERI03G26470, NCRNA_1074, OMERI02G12350, OMERI03G19410, OMERI12G14630, OMERI05G20410, OMERI12G14450, OMERI02G04880, OMERI01G08250, OMERI02G25220, OMERI12G13040, OMERI02G14960, OMERI06G10460, OMERI12G13180, OMERI02G35650, OMERI02G21000, OMERI02G07240, OMERI11G19040, OMERI02G05910, OMERI01G03110, OMERI05G23890, OMERI09G06320, OMERI03G34710,
OMERI02G34200, OMERI03G02470, OMERI02G26940, OMERI01G21380, OMERI11G02950, OMERI02G32800, TRNA_301, OMERI08G17380, OMERI01G06670, OMERI02G21570, OMERI02G34590, OMERI07G20310, OMERI11G01990, OMERI12G01280, OMERI01G31920, OMERI11G04050, NCRNA_546, OMERI10G00590, OMERI05G17660, NCRNA_373, OMERI01G08080, OMERI06G13510, OMERI04G15180, OMERI04G26200, OMERI08G16300,
OMERI05G05130, OMERI01G20790, OMERI08G09220, OMERI06G28130, OMERI08G08800, OMERI03G13320, OMERI02G02970, OMERI05G23300, TRNA_80, OMERI11G03350, OMERI04G22240, OMERI09G04320, OMERI05G07140, OMERI02G11260, OMERI06G10000, OMERI05G08210, OMERI12G13050, OMERI01G08600, OMERI05G21950, OMERI10G06300, NCRNA_1237, OMERI07G02200, OMERI05G14840, OMERI07G15980, OMERI03G28560,
OMERI11G16370, NCRNA_1054, OMERI10G13800, OMERI03G01110, OMERI06G20180, OMERI02G11360, OMERI03G15230, OMERI03G02890, OMERI07G15420, OMERI10G10270, NCRNA_468, OMERI04G02780, OMERI01G01420, OMERI12G07750, OMERI03G36470, OMERI04G08500, OMERI07G23130, OMERI01G24860, OMERI04G12320, NCRNA_722, OMERI06G15200, OMERI01G10490, OMERI05G09420, OMERI01G40200, OMERI01G05820,
OMERI09G06850, OMERI01G04970, OMERI11G16740, OMERI01G36520, OMERI12G12980, NCRNA_625, OMERI11G15200, OMERI11G15960, OMERI01G29270, OMERI07G01180, OMERI11G04440, OMERI06G04270, NCRNA_872, OMERI02G14490, OMERI07G18020, OMERI12G02670, OMERI05G07010, OMERI06G06250, OMERI07G02830, OMERI08G05690, OMERI01G26150, OMERI03G07480, OMERI08G18590, OMERI06G18520, NCRNA_274,
OMERI02G12410, OMERI03G15680, OMERI07G15120, OMERI04G13400, NCRNA_6816, OMERI02G09230, OMERI12G05040, OMERI06G02570, OMERI04G19100, OMERI01G41140, OMERI10G07160, OMERI02G22060, OMERI06G00200, OMERI07G01110, OMERI03G04120, OMERI11G13050, OMERI04G17460, NTH1, OMERI12G02910, OMERI09G10080, OMERI02G01210, OMERI08G09010, OMERI12G06110, OMERI11G08490, OMERI01G15560,
OMERI03G36740, OMERI02G30880, OMERI08G18550, OMERI06G06590, NCRNA_845, OMERI05G05260, OMERI11G03960, OMERI04G21280, OMERI10G01170, OMERI03G05400, NCRNA_1072, OMERI02G31480, OMERI12G01890, OMERI03G38070, OMERI01G10060, OMERI02G18300, OMERI08G01770, OMERI06G14190, OMERI01G01350, OMERI08G09680, OMERI11G17970, NCRNA_686, OMERI06G10550, OMERI10G13310, OMERI05G04390,
OMERI08G00080, OMERI03G16760, OMERI08G18470, NCRNA_573, OMERI10G14770, OMERI07G18430, TRNA_500, OMERI08G15620, OMERI01G19850, OMERI01G21530, OMERI01G21910, NCRNA_7134, OMERI03G06480, OMERI12G07210, OMERI06G04110, OMERI05G23460, OMERI03G31090, OMERI12G06100, OMERI05G13060, OMERI02G23290, OMERI02G19550, OMERI02G06200, OMERI08G03490, OMERI08G01300, OMERI03G04180,
OMERI06G27770, OMERI09G10490, OMERI03G15930, OMERI04G07570, OMERI07G13930, OMERI08G17720, OMERI09G05710, OMERI06G13580, OMERI02G20730, OMERI02G07260, OMERI04G07590, OMERI07G12950, OMERI01G36350, OMERI05G14890, OMERI11G15920, OMERI06G19460, OMERI04G12580, OMERI02G01630, OMERI01G36530, OMERI02G23030, OMERI07G05030, OMERI09G08190, OMERI01G37270, OMERI10G09120, OMERI11G15910,
OMERI01G07240, OMERI06G23910, OMERI06G10940, NCRNA_526, OMERI11G03710, OMERI08G11130, OMERI05G11120
